Organism: Prasinoderma coloniale
Source: MapMan bin assignment (PLAZA 5.0)

Reader protein (1):
PRCOL_00003661

MapMan bin: RNA biosynthesis > RNA polymerase II-dependent transcription > transcription termination > R-loop removal
Identifier: 15.3.6.2
Parent bin: RNA biosynthesis > RNA polymerase II-dependent transcription > transcription termination
Child terms with annotated genes: RNA biosynthesis > RNA polymerase II-dependent transcription > transcription termination > R-loop removal > R-loop reader protein (ALBA1/2) (1)
